Enterocloster bolteae VE303-01

Carbohydrate-active enzymes of this genome, by CAZy family (locus or protein name [GenBank protein]).
Taxonomy ID: 208479
Lineage: cellular organisms; Bacteria; Bacillati; Bacillota; Clostridia; Lachnospirales; Lachnospiraceae; Enterocloster
Glycoside Hydrolases (GH) in 64 proteins; GlycosylTransferases (GT) in 52 proteins; Polysaccharide Lyases (PL) in 2 proteins; Carbohydrate Esterases (CE) in 6 proteins; Carbohydrate-Binding Modules (CBM) in 14 proteins

GH1
  K4205_14510 [UOX67594.1]
  K4205_02560 [UOX70553.1]
GH2
  K4205_20255 [UOX68671.1]
  K4205_14670 [UOX67624.1]
  K4205_00400 [UOX70145.1]
GH3
  K4205_18800 [UOX68401.1]
  K4205_19370 [UOX68509.1]
  K4205_27515 [UOX70046.1]
GH4
  K4205_22830 [UOX72851.1]
  K4205_08750 [UOX71734.1]
  K4205_05270 [UOX71068.1]
GH5
  K4205_05380 [UOX71090.1]
  K4205_27520 [UOX70047.1]
GH13
  K4205_21150 (TreC) [UOX68847.1]
  K4205_00955 [UOX70251.1]
  K4205_09285 [UOX71833.1]
  K4205_23470 [UOX69280.1]
  K4205_23010 [UOX69204.1]
  K4205_05445 [UOX71102.1]
GH15
  K4205_15465 [UOX67778.1]
GH18
  K4205_25950 [UOX69751.1]
GH23
  K4205_22070 [UOX69025.1]
  K4205_18410 [UOX68328.1]
GH24
  K4205_27015 [UOX69949.1]
GH25
  K4205_26510 [UOX69857.1]
  K4205_23680 [UOX69320.1]
  K4205_10295 [UOX72026.1]
GH25+CBM50+CBM50
  K4205_18745 [UOX68390.1]
GH28
  K4205_03425 [UOX70715.1]
  K4205_24960 [UOX69558.1]
GH31
  K4205_11210 [UOX72205.1]
  K4205_24635 [UOX69494.1]
  K4205_11215 [UOX72206.1]
GH32
  K4205_19015 [UOX68440.1]
  K4205_08195 [UOX71626.1]
GH35
  K4205_15345 [UOX67757.1]
GH36
  K4205_00985 [UOX70256.1]
  K4205_23465 [UOX69279.1]
  K4205_05440 [UOX71101.1]
GH38
  K4205_23475 [UOX69281.1]
GH43+CBM91
  K4205_13205 [UOX72587.1]
  K4205_05385 [UOX71091.1]
GH51
  K4205_00420 [UOX70149.1]
GH73
  K4205_12865 [UOX72524.1]
GH77
  K4205_17825 (MalQ) [UOX68217.1]
  K4205_20530 (MalQ) [UOX72838.1]
GH78
  K4205_02075 [UOX70458.1]
GH88
  K4205_14635 [UOX67618.1]
  K4205_15350 [UOX67758.1]
  K4205_15060 [UOX67700.1]
GH105
  K4205_05305 (LarA) [UOX71075.1]
  K4205_24935 [UOX69553.1]
  K4205_07185 [UOX71435.1]
GH106
  K4205_18890 [UOX68415.1]
GH112
  K4205_24835 (GnpA) [UOX69534.1]
GH170
  K4205_10525 [UOX72071.1]
GH190
  K4205_17715 [UOX68196.1]
GT1
  K4205_10730 [UOX72111.1]
GT2
  K4205_21080 [UOX68834.1]
  K4205_18380 [UOX68322.1]
  K4205_18385 [UOX68323.1]
  K4205_17670 [UOX68188.1]
  K4205_21090 [UOX68836.1]
  K4205_20910 [UOX68800.1]
  K4205_18400 [UOX68326.1]
  K4205_21100 [UOX68838.1]
  K4205_21115 [UOX68841.1]
  K4205_26855 (fragment) [UOX69923.1]
  K4205_26815 [UOX69915.1]
  K4205_27130 [UOX69972.1]
  K4205_26860 (fragment) [UOX69924.1]
  K4205_04425 [UOX70907.1]
  K4205_21130 [UOX72840.1]
  K4205_27140 [UOX69974.1]
  K4205_06625 [UOX71330.1]
  K4205_11985 [UOX72355.1]
  K4205_03390 [UOX70708.1]
GT2+GT2
  K4205_27135 [UOX69973.1]
GT2+GT4
  K4205_20975 [UOX68813.1]
GT4
  K4205_22350 [UOX69078.1]
  K4205_06965 (fragment) [UOX71395.1]
  K4205_11970 [UOX72352.1]
  K4205_26785 (fragment) [UOX69910.1]
  K4205_26790 (fragment) [UOX69911.1]
  K4205_06970 (fragment) [UOX71396.1]
  K4205_26810 (fragment) [UOX69914.1]
  K4205_26840 (fragment) [UOX69920.1]
  K4205_26795 (fragment) [UOX69912.1]
  K4205_26805 (fragment) [UOX69913.1]
  K4205_26865 (fragment) [UOX69925.1]
  K4205_11995 [UOX72357.1]
  K4205_26800 (fragment) [UOX72871.1]
GT5
  K4205_04145 (GlgA) [UOX70856.1]
GT8
  K4205_21105 [UOX68839.1]
GT28
  K4205_22925 [UOX69189.1]
GT32
  K4205_18465 (fragment) [UOX68338.1]
  K4205_18470 (fragment) [UOX68339.1]
GT35
  K4205_20540 (GlgP) [UOX68727.1]
  K4205_07540 [UOX71505.1]
GT51
  K4205_20495 [UOX68719.1]
  K4205_22715 [UOX69148.1]
  K4205_11815 [UOX72322.1]
GT119
  K4205_13380 [UOX72621.1]
  K4205_10440 [UOX72055.1]
  K4205_19270 [UOX68490.1]
GT127
  K4205_03395 (fragment) [UOX70709.1]
GTnc
  K4205_20950 [UOX68808.1]
  K4205_11980 [UOX72354.1]
PL12
  K4205_14640 [UOX67619.1]
  K4205_15040 [UOX67697.1]
CE4
  K4205_18685 [UOX68379.1]
  K4205_25435 [UOX69649.1]
  K4205_10940 (fragment) [UOX72151.1]
  K4205_26515 [UOX69858.1]
CE9
  K4205_14025 (NagA) [UOX67500.1]
  K4205_23080 (NagA) [UOX69215.1]
CBM5+GH18
  K4205_02915 [UOX70619.1]
CBM34+GH13
  K4205_23120 [UOX69223.1]
CBM48+GH13
  K4205_25385 (GlgB) [UOX69639.1]
  K4205_08390 [UOX71663.1]
  K4205_23015 (GlgB) [UOX69205.1]
  K4205_25360 [UOX69635.1]
CBM50
  K4205_21500 [UOX68915.1]
  K4205_01380 [UOX70331.1]
  K4205_26065 [UOX69771.1]
  K4205_24270 [UOX69424.1]
CBM50+GH18
  K4205_07230 [UOX71444.1]